Fatty acids biosynthesis in Dichelobacter nodosus VCS1703A

Genome GCF_000015345.1 (Gammaproteobacteria); 13 of 15 orthologous groups present.

- AccA, Acetyl-CoA carboxylase alpha subunit (COG0825; EC 6.4.1.2): DNO_RS05380 (WP_012031395.1, 319 aa)
  hydrogencarbonate + acetyl-CoA + ATP = malonyl-CoA + ADP + phosphate + H(+)
- AccB, Biotin carboxyl carrier protein (COG0511): DNO_RS02035 (WP_012030758.1, 154 aa)
- AccC, Biotin carboxylase (COG0439; EC 6.3.4.14): DNO_RS02040 (WP_012030759.1, 447 aa)
  N(6)-biotinyl-L-lysyl-[protein] + hydrogencarbonate + ATP = N(6)-carboxybiotinyl-L-lysyl-[protein] + ADP + phosphate + H(+)
- AccD, Acetyl-CoA carboxylase beta subunit (COG0777; EC 6.4.1.2): DNO_RS01965 (WP_012030746.1, 341 aa)
  hydrogencarbonate + acetyl-CoA + ATP = malonyl-CoA + ADP + phosphate + H(+)
- FabD, Malonyl CoA-acyl carrier protein transacylase (COG0331; EC 2.3.1.39): DNO_RS05960 (WP_012031511.1, 310 aa)
  holo-[ACP] + malonyl-CoA = malonyl-[ACP] + CoA
- FabH, 3-oxoacyl-[acyl-carrier-protein] synthase III (COG0332; EC 2.3.1.41;EC 2.3.1.180): DNO_RS05955 (WP_187145775.1, 321 aa)
  a fatty acyl-[ACP] + malonyl-[ACP] + H(+) = a 3-oxoacyl-[ACP] + holo-[ACP] + CO2; malonyl-[ACP] + acetyl-CoA + H(+) = 3-oxobutanoyl-[ACP] + CO2 + CoA
- FabG, 3-oxoacyl-[acyl-carrier-protein] reductase (COG1028; EC 1.1.1.100): DNO_RS02585 (WP_012030865.1, 254 aa), DNO_RS04555 (WP_012031239.1, 245 aa), DNO_RS05965 (WP_012031512.1, 244 aa)
  a (3R)-hydroxyacyl-[ACP] + NADP(+) = a 3-oxoacyl-[ACP] + NADPH + H(+)
- FabA, 3-hydroxymyristoyl/3-hydroxydecanoyl-[acyl carrier protein] dehydratase (COG0764; EC 4.2.1.59): DNO_RS01525 (WP_012030658.1, 176 aa), DNO_RS03340 (WP_041729876.1, 154 aa)
  a (3R)-hydroxyacyl-[ACP] = a (2E)-enoyl-[ACP] + H2O
- FabI, Enoyl-[acyl-carrier-protein] reductase (COG0623; EC 1.3.1.9): DNO_RS00340 (WP_011927826.1, 264 aa)
  a 2,3-saturated acyl-[ACP] + NAD(+) = a (2E)-enoyl-[ACP] + NADH + H(+)
- FabB, 3-oxoacyl-[acyl-carrier-protein] synthase (COG0304; EC 2.3.1.41): DNO_RS01530 (WP_012030659.1, 404 aa), DNO_RS05975 (WP_012031514.1, 421 aa)
  a fatty acyl-[ACP] + malonyl-[ACP] + H(+) = a 3-oxoacyl-[ACP] + holo-[ACP] + CO2
- FadB, 3-hydroxyacyl-CoA dehydrogenase (COG1250; EC 1.1.1.35): DNO_RS05610 (WP_012031440.1, 706 aa)
  a (3S)-3-hydroxyacyl-CoA + NAD(+) = a 3-oxoacyl-CoA + NADH + H(+)
- CaiD, Enoyl-CoA hydratase/carnithine racemase (COG1024; EC 4.2.1.17;EC 4.2.1.149): DNO_RS05610 (WP_012031440.1, 706 aa)
  (1) a 4-saturated-(3S)-3-hydroxyacyl-CoA = a (3E)-enoyl-CoA + H2O. (2) a (3S)-3-hydroxyacyl-CoA = a (2E)-enoyl-CoA + H2O; (R)-carnitinyl-CoA = crotonobetainyl-CoA + H2O
- AcpP, Acyl carrier protein (COG0236): DNO_RS05970 (WP_012031513.1, 76 aa)
Not found in this genome: PaaJ (COG0183), CaiA (COG1960)
